Biosynthesis of various siderophores - Paenibacillus graminis
KEGG pathway pgm00975
Organism: Paenibacillus graminis (Prokaryotes > Bacteria > Bacilli > Paenibacillus)
Derived from the reference map by orthology, which does not show that the pathway is active here.
Class: Metabolism > Biosynthesis of other secondary metabolites

[Reactions]
O-Phospho-L-serine => N-[(2S)-2-Amino-2-carboxyethyl]-L-glutamate. O-Phospho-L-serine + L-Glutamate <=> N-[(2S)-2-Amino-2-carboxyethyl]-L-glutamate + Orthophosphate (R11705, EC 2.5.1.140). Catalysed by N-(2-amino-2-carboxyethyl)-L-glutamate synthase: PGRAT_12350.
Links L-2,4-Diaminobutanoate and 1,3-Diaminopropane. L-2,4-Diaminobutanoate <=> 1,3-Diaminopropane + CO2 (R07650, EC 4.1.1.86). Catalysed by L-2,4-diaminobutyrate decarboxylase: PGRAT_11420.
